Organism: Plasmodium gonderi. Proteins placed by automatic annotation (unreviewed entries).

Other members. Genes: PGO_081150 (A0A1Y1JDF5)

Pathway: GMP biosynthesis (purine metabolism) in Plasmodium gonderi.
